Organism: Oryza sativa Japonica Group
Source: MapMan bin assignment (MapMan store resource 541)

Genes assigned to this bin (1):
- LOC4332791 (putative GTP diphosphokinase RSH1, chloroplastic)

MapMan bin: Multi-process regulation > ppGpp (hyperphosphorylated guanylate) signalling > ppGpp hydrolase (RSH1)
Identifier: 27.13.3
Parent bin: Multi-process regulation > ppGpp (hyperphosphorylated guanylate) signalling
